Organism: Tarenaya hassleriana
Source: MapMan bin assignment (PLAZA 5.0)

Genes assigned to this bin (1):
- THA.LOC104825999

MapMan bin: RNA biosynthesis > RNA polymerase II-dependent transcription > transcription initiation > TFIIh basal transcription factor complex > core module > component RAD3/XPD
Identifier: 15.3.3.5.1.1
Parent bin: RNA biosynthesis > RNA polymerase II-dependent transcription > transcription initiation > TFIIh basal transcription factor complex > core module
